UMP biosynthesis via de novo pathway in Paraburkholderia caffeinitolerans

Class: Pyrimidine metabolism. Proteins placed by automatic annotation (unreviewed entries).

Sub-pathway: (S)-dihydroorotate from bicarbonate
Step 1 of 3: carbamoyl-phosphate synthase (glutamine-hydrolyzing) (EC 6.3.5.5); glutaminase (EC 3.5.1.2). Genes: carA (LMG28688_04039, A0A6J5G9Y3)
  hydrogencarbonate + L-glutamine + 2 ATP + H2O = carbamoyl phosphate + L-glutamate + 2 ADP + phosphate + 2 H(+) [RHEA:18633]
  L-glutamine + H2O = L-glutamate + NH4(+) [RHEA:15889]
Step 1 of 3: carbamoyl-phosphate synthase (glutamine-hydrolyzing) (EC 6.3.5.5); carbamoyl-phosphate synthase (ammonia) (EC 6.3.4.16). Genes: carB (LMG28688_04040, A0A6J5GAR9)
  hydrogencarbonate + L-glutamine + 2 ATP + H2O = carbamoyl phosphate + L-glutamate + 2 ADP + phosphate + 2 H(+) [RHEA:18633]
  hydrogencarbonate + NH4(+) + 2 ATP = carbamoyl phosphate + 2 ADP + phosphate + 2 H(+) [RHEA:18029]
Step 2 of 3: aspartate carbamoyltransferase (EC 2.1.3.2). Genes: pyrB_1 (LMG28688_00202, A0A6J5FAH8), pyrB_2 (LMG28688_04350, A0A6J5GDF3)
  carbamoyl phosphate + L-aspartate = N-carbamoyl-L-aspartate + phosphate + H(+) [RHEA:20013]
Step 3 of 3: dihydroorotase (EC 3.5.2.3). Genes: pyrC (LMG28688_00019, A0A6J5FDN1)
  (S)-dihydroorotate + H2O = N-carbamoyl-L-aspartate + H(+) [RHEA:24296]

Sub-pathway: orotate from (S)-dihydroorotate (quinone route)
Step 1 of 1: dihydroorotate dehydrogenase (quinone) (EC 1.3.5.2). Genes: pyrD (LMG28688_00749, A0A6J5FF49)
  (S)-dihydroorotate + a quinone = orotate + a quinol [RHEA:30187]

Sub-pathway: UMP from orotate
Step 1 of 2: orotate phosphoribosyltransferase (EC 2.4.2.10). Genes: pyrE_1 (LMG28688_00951, A0A6J5FL39)
  orotidine 5'-phosphate + diphosphate = orotate + 5-phospho-alpha-D-ribose 1-diphosphate [RHEA:10380]
Step 2 of 2: orotidine-5'-phosphate decarboxylase (EC 4.1.1.23). Genes: pyrF (LMG28688_01968, A0A6J5FU28)
  orotidine 5'-phosphate + H(+) = UMP + CO2 [RHEA:11596]
